One subsystem of EMBL GEMs Arcobacter lanthieri AF1440, a genome-scale metabolic model of Arcobacter lanthieri AF1440: 58 reactions and 2 genes.
The model file names no subsystems; reactions are grouped by the subsystem or pathway that their identifiers have in BiGG, VMH, KEGG or MetaCyc, so a group may be only a fragment of its pathway.

- L-alanine-D-glutamate-meso-2,6-diaminoheptanedioate-D-alanine [extracellular space] ⇌ L-alanine-D-glutamate-meso-2,6-diaminoheptanedioate-D-alanine [periplasm]. LalaDgluMdapDala (pentapeptide) transport via diffusion (extracellular to periplasm), no gene assigned.
- Acetate [extracellular space] ⇌ Acetate [periplasm]. Acetate transport via diffusion (extracellular to periplasm), encoded by ALANTH_RS08310 [WP_026804758_1] or ALANTH_RS02595 [WP_026807404_1].
- D-Alanyl-D-alanine [extracellular space] ⇌ D-Alanyl-D-alanine [periplasm]. D-alanyl-D-alanine (DalaDala) transport via diffusion (extracellular to periplasm), no gene assigned.
- L-Aspartate [extracellular space] ⇌ L-Aspartate [periplasm]. L-aspartate transport via diffusion (extracellular to periplasm), no gene assigned.
- Butanesulfonate [extracellular space] ⇌ Butanesulfonate [periplasm]. Butanesulfonate transport via diffusion (extracellular to periplasm), encoded by ALANTH_RS08310 [WP_026804758_1] or ALANTH_RS02595 [WP_026807404_1].
- Butyrate (n-C4:0) [extracellular space] ⇌ Butyrate (n-C4:0) [periplasm]. Butyrate transport via diffusion (extracellular to periplasm), encoded by ALANTH_RS08310 [WP_026804758_1] or ALANTH_RS02595 [WP_026807404_1].
- Calcium [extracellular space] ⇌ Calcium [periplasm]. Calcium (Ca+2) transport via diffusion (extracellular to periplasm) (EC 3.6.3.8), encoded by ALANTH_RS08310 [WP_026804758_1] or ALANTH_RS02595 [WP_026807404_1].
- Cadmium [extracellular space] ⇌ Cadmium [periplasm]. Cadmium (Cd+2) transport via diffusion (extracellular to periplasm), encoded by ALANTH_RS08310 [WP_026804758_1] or ALANTH_RS02595 [WP_026807404_1].
- Choline [extracellular space] ⇌ Choline [periplasm]. Choline transport via diffusion (extracellular to periplasm), no gene assigned.
- Chloride [extracellular space] ⇌ Chloride [periplasm]. Chloride (Cl-1) transport via diffusion (extracellular to periplasm), encoded by ALANTH_RS08310 [WP_026804758_1] or ALANTH_RS02595 [WP_026807404_1].
- CO2 [extracellular space] ⇌ CO2 [periplasm]. CO2 transport via diffusion (extracellular to periplasm), encoded by ALANTH_RS08310 [WP_026804758_1] or ALANTH_RS02595 [WP_026807404_1].
- Cu2+ [extracellular space] ⇌ Cu2+ [periplasm]. Copper (Cu+2) transport via diffusion (extracellular to periplasm), encoded by ALANTH_RS08310 [WP_026804758_1] or ALANTH_RS02595 [WP_026807404_1].
- D-Alanine [extracellular space] ⇌ D-Alanine [periplasm]. D-Alanine transport via diffusion (extracellular to periplasm), no gene assigned.
- Decanoate (n-C10:0) [extracellular space] ⇌ Decanoate (n-C10:0) [periplasm]. Decanoate transport via diffusion (extracellular to periplasm), no gene assigned.
- D-Lactate [extracellular space] ⇌ D-Lactate [periplasm]. D-lactate transport via diffusion (extracellular to periplasm), no gene assigned.
- Ethanesulfonate [extracellular space] ⇌ Ethanesulfonate [periplasm]. Ethanesulfonate transport via diffusion (extracellular to periplasm), encoded by ALANTH_RS08310 [WP_026804758_1] or ALANTH_RS02595 [WP_026807404_1].
- Ethanol [extracellular space] ⇌ Ethanol [periplasm]. Ethanol transport via diffusion (extracellular to periplasm), encoded by ALANTH_RS08310 [WP_026804758_1] or ALANTH_RS02595 [WP_026807404_1].
- Fe2+ [extracellular space] ⇌ Fe2+ [periplasm]. Iron (II) transport via diffusion (extracellular to periplasm), encoded by ALANTH_RS08310 [WP_026804758_1] or ALANTH_RS02595 [WP_026807404_1].
- Fe3+ [extracellular space] ⇌ Fe3+ [periplasm]. Iron (III) transport via diffusion (extracellular to periplasm), encoded by ALANTH_RS08310 [WP_026804758_1] or ALANTH_RS02595 [WP_026807404_1].
- Formate [extracellular space] ⇌ Formate [periplasm]. Formate transport via diffusion (extracellular to periplasm), encoded by ALANTH_RS08310 [WP_026804758_1] or ALANTH_RS02595 [WP_026807404_1].
- Glycerophosphoglycerol [extracellular space] ⇌ Glycerophosphoglycerol [periplasm]. Glycerophoglycerol transport via diffusion (extracellular to periplasm), no gene assigned.
- D-Glucuronate [extracellular space] ⇌ D-Glucuronate [periplasm]. D-glucuronat transport via diffusion (extracellular to periplasm), encoded by ALANTH_RS08310 [WP_026804758_1] or ALANTH_RS02595 [WP_026807404_1].
- L-Glutamate [extracellular space] ⇌ L-Glutamate [periplasm]. L-glutamate transport via diffusion (extracellular to periplasm), no gene assigned.
- Glycerol [extracellular space] ⇌ Glycerol [periplasm]. Glycerol transport via diffusion (extracellular to periplasm), encoded by ALANTH_RS08310 [WP_026804758_1] or ALANTH_RS02595 [WP_026807404_1].
- H2O [extracellular space] ⇌ H2O [periplasm]. H2O transport via diffusion (extracellular to periplasm), encoded by ALANTH_RS08310 [WP_026804758_1] or ALANTH_RS02595 [WP_026807404_1] (can also be spontaneous).
- H2 [extracellular space] ⇌ H2 [periplasm]. Hydrogen transport via diffusion (extracellular to periplasm), encoded by ALANTH_RS08310 [WP_026804758_1] or ALANTH_RS02595 [WP_026807404_1].
- H+ [extracellular space] ⇌ H+ [periplasm]. Proton transport via diffusion (extracellular to periplasm), encoded by ALANTH_RS08310 [WP_026804758_1] or ALANTH_RS02595 [WP_026807404_1].
- Hexanoate (n-C6:0) [extracellular space] ⇌ Hexanoate (n-C6:0) [periplasm]. Hexanoate transport via diffusion (extracellular to periplasm), no gene assigned.
- Hypoxanthine [extracellular space] ⇌ Hypoxanthine [periplasm]. Hypoxanthine transport via diffusion (extracellular to periplasm), encoded by ALANTH_RS08310 [WP_026804758_1] or ALANTH_RS02595 [WP_026807404_1].
- L-Isoleucine [extracellular space] ⇌ L-Isoleucine [periplasm]. L-isoleucine transport via diffusion (extracellular to periplasm), encoded by ALANTH_RS08310 [WP_026804758_1] or ALANTH_RS02595 [WP_026807404_1].
- Isethionic acid [extracellular space] ⇌ Isethionic acid [periplasm]. Isethionate transport via diffusion (extracellular to periplasm), encoded by ALANTH_RS08310 [WP_026804758_1] or ALANTH_RS02595 [WP_026807404_1].
- Potassium [extracellular space] ⇌ Potassium [periplasm]. Potassium transport via diffusion (extracellular to periplasm), encoded by ALANTH_RS08310 [WP_026804758_1] or ALANTH_RS02595 [WP_026807404_1].
- L-Leucine [extracellular space] ⇌ L-Leucine [periplasm]. L-leucine transport via diffusion (extracellular to periplasm), encoded by ALANTH_RS08310 [WP_026804758_1] or ALANTH_RS02595 [WP_026807404_1].
- L-Lactate [extracellular space] ⇌ L-Lactate [periplasm]. L-lactate transport via diffusion (extracellular to periplasm), no gene assigned.
- Methanol [extracellular space] ⇌ Methanol [periplasm]. Methanol transport via diffusion (extracellular to periplasm), encoded by ALANTH_RS08310 [WP_026804758_1] or ALANTH_RS02595 [WP_026807404_1].
- Magnesium [extracellular space] ⇌ Magnesium [periplasm]. Magnesium (Mg+2) transport via diffusion (extracellular to periplasm), encoded by ALANTH_RS08310 [WP_026804758_1] or ALANTH_RS02595 [WP_026807404_1].
- Mn2+ [extracellular space] ⇌ Mn2+ [periplasm]. Manganese (Mn+2) transport via diffusion (extracellular to periplasm), encoded by ALANTH_RS08310 [WP_026804758_1] or ALANTH_RS02595 [WP_026807404_1].
- Molybdate [extracellular space] ⇌ Molybdate [periplasm]. Molybdate transport via diffusion (extracellular to periplasm), encoded by ALANTH_RS08310 [WP_026804758_1] or ALANTH_RS02595 [WP_026807404_1].
- Methanesulfonate [extracellular space] ⇌ Methanesulfonate [periplasm]. Methanesulfonate transport via diffusion (extracellular to periplasm), encoded by ALANTH_RS08310 [WP_026804758_1] or ALANTH_RS02595 [WP_026807404_1].
- Sodium [extracellular space] ⇌ Sodium [periplasm]. Sodium transport via diffusion (extracellular to periplasm), encoded by ALANTH_RS08310 [WP_026804758_1] or ALANTH_RS02595 [WP_026807404_1].
- Ammonium [extracellular space] ⇌ Ammonium [periplasm]. Ammonia transport via diffusion (extracellular to periplasm), encoded by ALANTH_RS08310 [WP_026804758_1] or ALANTH_RS02595 [WP_026807404_1] (can also be spontaneous).
- Nickel [extracellular space] ⇌ Nickel [periplasm]. Nickel transport via diffusion (extracellular to periplasm), encoded by ALANTH_RS08310 [WP_026804758_1] or ALANTH_RS02595 [WP_026807404_1].
- Nitrite [extracellular space] ⇌ Nitrite [periplasm]. Nitrite transport via diffusion (extracellular to periplasm), encoded by ALANTH_RS08310 [WP_026804758_1] or ALANTH_RS02595 [WP_026807404_1].
- Nitrate [extracellular space] ⇌ Nitrate [periplasm]. Nitrate transport via diffusion (extracellular to periplasm), encoded by ALANTH_RS08310 [WP_026804758_1] or ALANTH_RS02595 [WP_026807404_1].
- Oxaloacetate [extracellular space] ⇌ Oxaloacetate [periplasm]. Oxaloacetate transport via diffusion extracellular to periplasm (EC 5.3.2.2), no gene assigned.
- Orotate [extracellular space] ⇌ Orotate [periplasm]. Orotate transport via diffusion (extracellular to periplasm), no gene assigned.
- Phosphate [extracellular space] ⇌ Phosphate [periplasm]. Phosphate transport via diffusion (extracellular to periplasm), encoded by ALANTH_RS08310 [WP_026804758_1] or ALANTH_RS02595 [WP_026807404_1].
- Propionate (n-C3:0) [extracellular space] ⇌ Propionate (n-C3:0) [periplasm]. Propionate transport via diffusion, encoded by ALANTH_RS08310 [WP_026804758_1] or ALANTH_RS02595 [WP_026807404_1].
- Putrescine [extracellular space] ⇌ Putrescine [periplasm]. Putrescine transport via diffusion (extracellular to periplasm), no gene assigned.
- Pyruvate [extracellular space] ⇌ Pyruvate [periplasm]. Pyruvate transport via diffusion (extracellular to periplasm), encoded by ALANTH_RS08310 [WP_026804758_1] or ALANTH_RS02595 [WP_026807404_1].
- Sulfite [extracellular space] ⇌ Sulfite [periplasm]. Sulfite transport via diffusion (extracellular to periplasm), encoded by ALANTH_RS08310 [WP_026804758_1] or ALANTH_RS02595 [WP_026807404_1].
- Sulfate [extracellular space] ⇌ Sulfate [periplasm]. Sulfate transport via diffusion (extracellular to periplasm), encoded by ALANTH_RS08310 [WP_026804758_1] or ALANTH_RS02595 [WP_026807404_1].
- Sulfoacetate [extracellular space] ⇌ Sulfoacetate [periplasm]. Sulfoaceate transport via diffusion (extracellular to periplasm), encoded by ALANTH_RS08310 [WP_026804758_1] or ALANTH_RS02595 [WP_026807404_1].
- L-tartrate [extracellular space] ⇌ L-tartrate [periplasm]. Tartrate transport via diffusion (extracellular to periplasm), no gene assigned.
- Taurine [extracellular space] ⇌ Taurine [periplasm]. Taurine transport via diffusion (extracellular to periplasm), encoded by ALANTH_RS08310 [WP_026804758_1] or ALANTH_RS02595 [WP_026807404_1].
- Thiosulfate [extracellular space] ⇌ Thiosulfate [periplasm]. Thiosulfate transport via diffusion (extracellular to periplasm), encoded by ALANTH_RS08310 [WP_026804758_1] or ALANTH_RS02595 [WP_026807404_1].
- L-Valine [extracellular space] ⇌ L-Valine [periplasm]. L-valine transport via diffusion (extracellular to periplasm), encoded by ALANTH_RS08310 [WP_026804758_1] or ALANTH_RS02595 [WP_026807404_1].
- Zinc [extracellular space] ⇌ Zinc [periplasm]. Zinc (Zn+2) transport via diffusion (extracellular to periplasm), encoded by ALANTH_RS08310 [WP_026804758_1] or ALANTH_RS02595 [WP_026807404_1].

Subsystem: Transport, Outer Membrane Porin